Tricarboxylic acid cycle in Thiohalomonas denitrificans

Class: Carbohydrate metabolism. Proteins placed by automatic annotation (unreviewed entries).

Sub-pathway: isocitrate from oxaloacetate
Step 1 of 2: citrate synthase (unknown stereospecificity) (EC 2.3.3.16); citrate (Si)-synthase (EC 2.3.3.1). Genes: SAMN03097708_00517 (A0A1G5PQ44)
  oxaloacetate + acetyl-CoA + H2O = citrate + CoA + H(+) [RHEA:16845]
Step 2 of 2: aconitate hydratase (EC 4.2.1.3); 2-methylisocitrate dehydratase (EC 4.2.1.99). Genes: SAMN03097708_01852 (A0A1G5QD09)
  citrate = D-threo-isocitrate [RHEA:10336]
  (2S,3R)-3-hydroxybutane-1,2,3-tricarboxylate = 2-methyl-cis-aconitate + H2O [RHEA:17941]

Sub-pathway: succinate from succinyl-CoA (ligase route)
Step 1 of 1: succinate--CoA ligase (ADP-forming) (EC 6.2.1.5); succinate--CoA ligase (GDP-forming) (EC 6.2.1.4). Genes: sucC (SAMN03097708_00393, A0A1G5PLD3), sucD (SAMN03097708_00392, A0A1G5PMJ0)
  succinate + ATP + CoA = succinyl-CoA + ADP + phosphate [RHEA:17661]
  GTP + succinate + CoA = succinyl-CoA + GDP + phosphate [RHEA:22120]

Sub-pathway: fumarate from succinate (eukaryal route)
Step 1 of 1: succinate dehydrogenase (EC 1.3.5.1). Genes: SAMN03097708_02438 (A0A1G5QNQ1)
  a quinone + succinate = fumarate + a quinol [RHEA:40523]

Sub-pathway: (S)-malate from fumarate
Step 1 of 1: fumarate hydratase (EC 4.2.1.2). Genes: fumC (SAMN03097708_01361, A0A1G5Q6K0)
  (S)-malate = fumarate + H2O [RHEA:12460]

Not placed at a step:
Other members. Genes: SAMN03097708_02439 (A0A1G5QMX4)
